Organism: Aptenodytes forsteri. Proteins placed by automatic annotation (unreviewed entries).

Sub-pathway: AMP from 3',5'-cyclic AMP
Step 1 of 1: 3',5'-cyclic-AMP phosphodiesterase (EC 3.1.4.53). Genes: AS27_08221 (A0A087R0X4)
  3',5'-cyclic AMP + H2O = AMP + H(+) [RHEA:25277]

Not placed at a step:
Other members. Genes: AS27_00130 (A0A087QWQ9)

Pathway: 3',5'-cyclic AMP degradation (purine metabolism) in Aptenodytes forsteri.
